Organism: Hyphomonas johnsonii MHS-2. Proteins placed by automatic annotation (unreviewed entries).

Sub-pathway: N(2)-acetyl-L-ornithine from L-glutamate
Step 1 of 4: amino-acid N-acetyltransferase (EC 2.3.1.1); glutamate N-acetyltransferase (EC 2.3.1.35). Genes: argJ (HJO_10374, A0A059FP73)
  L-glutamate + acetyl-CoA = N-acetyl-L-glutamate + CoA + H(+) [RHEA:24292]
  N(2)-acetyl-L-ornithine + L-glutamate = N-acetyl-L-glutamate + L-ornithine [RHEA:15349]
Step 2 of 4: acetylglutamate kinase (EC 2.7.2.8). Genes: argB (HJO_08734, A0A059FNC4)
  N-acetyl-L-glutamate + ATP = N-acetyl-L-glutamyl 5-phosphate + ADP [RHEA:14629]
Step 3 of 4: N-acetyl-gamma-glutamyl-phosphate reductase (EC 1.2.1.38). Genes: argC (HJO_03550, A0A059FVD5)
  N-acetyl-L-glutamate 5-semialdehyde + phosphate + NADP(+) = N-acetyl-L-glutamyl 5-phosphate + NADPH + H(+) [RHEA:21588]
Step 4 of 4: acetylornithine transaminase (EC 2.6.1.11). Genes: argD (HJO_15518, A0A059FCD1)
  N(2)-acetyl-L-ornithine + 2-oxoglutarate = N-acetyl-L-glutamate 5-semialdehyde + L-glutamate [RHEA:18049]

Sub-pathway: carbamoyl phosphate from bicarbonate
Step 1 of 1: carbamoyl-phosphate synthase (glutamine-hydrolyzing) (EC 6.3.5.5). Genes: carA (HJO_15778, A0A059FCR4)
  hydrogencarbonate + L-glutamine + 2 ATP + H2O = carbamoyl phosphate + L-glutamate + 2 ADP + phosphate + 2 H(+) [RHEA:18633]
  L-glutamine + H2O = L-glutamate + NH4(+) [RHEA:15889]
Step 1 of 1: carbamoyl-phosphate synthase (glutamine-hydrolyzing) (EC 6.3.5.5); carbamoyl-phosphate synthase (ammonia) (EC 6.3.4.16). Genes: carB (HJO_15738, A0A059FCS2)
  hydrogencarbonate + L-glutamine + 2 ATP + H2O = carbamoyl phosphate + L-glutamate + 2 ADP + phosphate + 2 H(+) [RHEA:18633]
  hydrogencarbonate + NH4(+) + 2 ATP = carbamoyl phosphate + 2 ADP + phosphate + 2 H(+) [RHEA:18029]

Sub-pathway: L-arginine from L-ornithine and carbamoyl phosphate
Step 2 of 3: argininosuccinate synthase (EC 6.3.4.5). Genes: argG (HJO_12212, A0A059FMQ0)
  L-citrulline + L-aspartate + ATP = 2-(N(omega)-L-arginino)succinate + AMP + diphosphate + H(+) [RHEA:10932]
Step 3 of 3: argininosuccinate lyase (EC 4.3.2.1). Genes: argH (HJO_09034, A0A059FNH3)
  2-(N(omega)-L-arginino)succinate = fumarate + L-arginine [RHEA:24020]

Pathway: L-arginine biosynthesis (amino-acid biosynthesis) in Hyphomonas johnsonii MHS-2.
